Organism: Rattus norvegicus (translated from human by orthology)

Regulation collected from pathway and interaction resources:
- Egfr acts on [this gene product] [HINT, HPRD, IntAct, Lit-BM-17, PhosphoPoint, SPIKE; PMID 15557335, 24658140, 25402006, 31980649, 12771190, 15456872]
- Src (Proto-oncogene tyrosine-protein kinase Src) inhibits [this gene product] [HINT, HPRD, HPRD-phos, IntAct, PhosphoPoint, PhosphoSite, REACH, SIGNOR, SPIKE, iPTMnet; PMID 15557335, 32917811, 30824759]
- A0A8J8XNH3 acts on [this gene product] [DOMINO, HPRD, PhosphoPoint, SPIKE; PMID 15557335]
- Ptk2b (Protein-tyrosine kinase 2-beta) acts on [this gene product] [HPRD, PhosphoPoint, SPIKE; PMID 15557335]
- Signalling regulators without a cited paper, each activates [this gene product]: Cd40lg, Scyl1, Tnfrsf1b, Traf2 [KEGG]; Tnf [Wang]
- A0A0G2JSI8 regulates transcription of [this gene product] [HTRIdb; PMID 20610535]
- Ctnnb1 represses transcription of [this gene product] [TFactS; PMID 16959035]
- Foxp3 regulates transcription of [this gene product] [HTRIdb; PMID 20554955]
- Phosphorylation at Tyr324 by Src [HPRD, PhosphoSite]
- Binding partners, no direction known: A0A0G2JZP9 [HPRD, SPIKE; PMID 15231748, 16189514]; A6JUB5 [KEGG, Wang]; A6KJG8 [BioGRID, HINT, Lit-BM-17; PMID 18256029, 16004603, 17174262, 19520058, 20691033]; Atn1 [HPRD, SPIKE; PMID 9647693, 16713569]; Cd2ap [ELM, HPRD, SPIKE; PMID 26296892, 17853893]; Cep55 [ELM, HINT, HPRD, IntAct, LMPID, Lit-BM-17, SPIKE; PMID 17853893, 18948538, 20176808, 17556548, 18940611, 26392564, 35271311, 25416956, 31515488, 37100772]; Chmp4b [BioGRID, DIP, HINT, HPRD, IntAct, KEGG, Lit-BM-17, SPIKE, Wang; PMID 23895345, 18434552, 18511562, 21889351, 22484091, 12860994, 14678797, 17174262, 26496610, 14505570, 20929444, 26490116, 16189514]; Chmp4c [DIP, HINT, HPRD, IntAct, Lit-BM-17, SPIKE, Wang; PMID 18511562, 14505570, 14678797, 30181294, 21988832, 16189514]; Fyn [IntAct, Lit-BM-17; PMID 22641034]; Grb2 [Lit-BM-17, SPIKE; PMID 20936779, 21988832]; Hck [HINT, IntAct, Lit-BM-17; PMID 20670214, 22641034]; Lgals3 [DIP, InnateDB, Lit-BM-17; PMID 19706535]; Map1lc3a [SPIKE; PMID 20562859]; Map1lc3b [SPIKE; PMID 20562859]; Map1lc3b2 [SPIKE; PMID 20562859]; Pdcd6 [DIP, ELM, HINT, HPRD, IntAct, Lit-BM-17, SPIKE; PMID 18940611, 10200558, 14999017, 19143629, 23924735, 9880530, 11883939, 12034747, 17196169, 18256029, 35271311, 31515488, 16189514]; [this gene product] [HINT, HPRD, Lit-BM-17; PMID 14505570, 16004603, 17350572, 18641129, 23726974, 26490116, 20929444]; Ramp3 [HPRD, SPIKE; PMID 16169070]; Rnf11l2 [HPRD, SPIKE; PMID 15231748, 16189514]; Sdcbp [ELM, Lit-BM-17; PMID 22660413]; Sh3gl1 [HINT, HPRD, Lit-BM-17, SPIKE; PMID 12034747, 17350572, 25517094, 17428861, 21988832, 16189514]; Sh3gl2 [HINT, HPRD, Lit-BM-17, SPIKE; PMID 12034747, 17174262, 17350572, 15456872, 16713569]; Sh3gl3 [HPRD, SPIKE; PMID 12034747, 16713569]; Sh3kbp1 [BioGRID, DOMINO, HINT, HPRD, LMPID, Lit-BM-17, SPIKE; PMID 10858458, 15557335, 15456872, 17174262, 18641129, 21191027, 12874286, 17428861]; Tsg101 [HINT, HPRD, IntAct, LMPID, Lit-BM-17; PMID 14505569, 14505570, 14519844, 16004603, 17174262, 17229889, 17350572, 18641129, 32917811, 37219487, 17853893, 19520058, 19542561, 20929444]

Target: Pdcd6ip
Identifier: Q9QZA2
Protein name: Programmed cell death 6-interacting protein